Organism: Algoriphagus lacus. Proteins placed by automatic annotation (unreviewed entries).

Sub-pathway: L-homoserine from L-aspartate
Step 1 of 3: aspartate kinase (EC 2.7.2.4). Genes: D0X99_08465 (A0A418PTF2), D0X99_02590 (A0A418PWQ7)
  L-aspartate + ATP = 4-phospho-L-aspartate + ADP [RHEA:23776]
Step 1 of 3: aspartate kinase (EC 2.7.2.4); homoserine dehydrogenase (EC 1.1.1.3). Genes: D0X99_08405 (A0A418PTD9)
  L-aspartate + ATP = 4-phospho-L-aspartate + ADP [RHEA:23776]
  L-homoserine + NAD(+) = L-aspartate 4-semialdehyde + NADH + H(+) [RHEA:15757]
  L-homoserine + NADP(+) = L-aspartate 4-semialdehyde + NADPH + H(+) [RHEA:15761]
Step 2 of 3: aspartate-semialdehyde dehydrogenase (EC 1.2.1.11). Genes: asd (D0X99_03200, A0A418PXB9)
  L-aspartate 4-semialdehyde + phosphate + NADP(+) = 4-phospho-L-aspartate + NADPH + H(+) [RHEA:24284]

Sub-pathway: L-methionine from L-homocysteine (MetH route)
Step 1 of 1: methionine synthase (EC 2.1.1.13). Genes: metH (D0X99_18275, A0A418PM88)
  (6S)-5-methyl-5,6,7,8-tetrahydrofolate + L-homocysteine = (6S)-5,6,7,8-tetrahydrofolate + L-methionine [RHEA:11172]

Sub-pathway: O-acetyl-L-homoserine from L-homoserine
Step 1 of 1: homoserine O-acetyltransferase (EC 2.3.1.31). Genes: metX (D0X99_09265, A0A418PRX0)
  L-homoserine + acetyl-CoA = O-acetyl-L-homoserine + CoA [RHEA:13701]

Pathway: L-methionine biosynthesis via de novo pathway (amino-acid biosynthesis) in Algoriphagus lacus.
